Biotin biosynthesis in Halostreptopolyspora alba

Class: Cofactor biosynthesis. Proteins placed by automatic annotation (unreviewed entries).

Sub-pathway: 7,8-diaminononanoate from 8-amino-7-oxononanoate (SAM route)
Step 1 of 1: adenosylmethionine--8-amino-7-oxononanoate transaminase (EC 2.6.1.62). Genes: bioA (EFW17_15700, A0A3N0E6Y4)
  (8S)-8-amino-7-oxononanoate + S-adenosyl-L-methionine = S-adenosyl-4-methylsulfanyl-2-oxobutanoate + (7R,8S)-7,8-diammoniononanoate [RHEA:16861]

Sub-pathway: biotin from 7,8-diaminononanoate
Step 1 of 2: dethiobiotin synthase (EC 6.3.3.3). Genes: bioD (EFW17_15695, A0A3N0E6H6)
  (7R,8S)-7,8-diammoniononanoate + CO2 + ATP = (4R,5S)-dethiobiotin + ADP + phosphate + 3 H(+) [RHEA:15805]
Step 2 of 2: biotin synthase (EC 2.8.1.6). Genes: bioB (EFW17_03775, A0A3N0EGJ5)
  (4R,5S)-dethiobiotin + (sulfur carrier)-SH + 2 reduced [2Fe-2S]-[ferredoxin] + 2 S-adenosyl-L-methionine = (sulfur carrier)-H + biotin + 2 5'-deoxyadenosine + 2 L-methionine + 2 oxidized [2Fe-2S]-[ferredoxin] [RHEA:22060]
